Pathway: Fatty acid degradation - Rhizorhabdus dicambivorans
KEGG pathway rdi00071
Organism: Rhizorhabdus dicambivorans (Prokaryotes > Bacteria > Alphaproteobacteria > Rhizorhabdus)
Derived from the reference map by orthology, which does not show that the pathway is active here.
Class: Metabolism > Lipid metabolism

[beta-Oxidation (module M00087, complete in this genome)]
(1) Palmitoyl-CoA => trans-Hexadec-2-enoyl-CoA. Palmitoyl-CoA + FAD <=> trans-Hexadec-2-enoyl-CoA + FADH2 (R01279, EC 1.3.8.7, 1.3.8.8). Catalysed by acyl-CoA dehydrogenase: CMV14_03880, CMV14_04045, CMV14_04075, CMV14_09680, CMV14_10080, CMV14_10105, CMV14_10200, CMV14_18925, CMV14_19035, CMV14_19945, CMV14_19960, CMV14_20275, CMV14_20770, CMV14_20800; long-chain-acyl-CoA dehydrogenase: CMV14_07520.
(2) trans-Hexadec-2-enoyl-CoA <=> (S)-3-Hydroxyhexadecanoyl-CoA. (S)-3-Hydroxyhexadecanoyl-CoA <=> trans-Hexadec-2-enoyl-CoA + H2O (R04738, EC 4.2.1.17). Catalysed by enoyl-CoA hydratase: CMV14_14270, CMV14_19555.
(3) (S)-3-Hydroxyhexadecanoyl-CoA <=> 3-Oxopalmitoyl-CoA. (S)-3-Hydroxyhexadecanoyl-CoA + NAD+ <=> 3-Oxopalmitoyl-CoA + NADH + H+ (R04737, EC 1.1.1.35). Catalysed by 3-hydroxyacyl-CoA dehydrogenase: CMV14_07580, CMV14_19500, CMV14_23045.
(4) 3-Oxopalmitoyl-CoA <=> Tetradecanoyl-CoA + Acetyl-CoA. Tetradecanoyl-CoA + Acetyl-CoA <=> CoA + 3-Oxopalmitoyl-CoA (R03991, EC 2.3.1.16). Catalysed by acetyl-CoA acyltransferase: CMV14_07550, CMV14_18865, CMV14_23050.
(5) Tetradecanoyl-CoA => trans-Tetradec-2-enoyl-CoA. Tetradecanoyl-CoA + FAD <=> trans-Tetradec-2-enoyl-CoA + FADH2 (R03990, EC 1.3.8.7, 1.3.8.8). Catalysed by acyl-CoA dehydrogenase: CMV14_03880, CMV14_04045, CMV14_04075, CMV14_09680, CMV14_10080, CMV14_10105, CMV14_10200, CMV14_18925, CMV14_19035, CMV14_19945, CMV14_19960, CMV14_20275, CMV14_20770, CMV14_20800; long-chain-acyl-CoA dehydrogenase: CMV14_07520.
(6) trans-Tetradec-2-enoyl-CoA <=> (S)-3-Hydroxytetradecanoyl-CoA. (S)-3-Hydroxytetradecanoyl-CoA <=> trans-Tetradec-2-enoyl-CoA + H2O (R04740, EC 4.2.1.17). Catalysed by enoyl-CoA hydratase: CMV14_14270, CMV14_19555.
(7) (S)-3-Hydroxytetradecanoyl-CoA <=> 3-Oxotetradecanoyl-CoA. (S)-3-Hydroxytetradecanoyl-CoA + NAD+ <=> 3-Oxotetradecanoyl-CoA + NADH (R04739, EC 1.1.1.35). Catalysed by 3-hydroxyacyl-CoA dehydrogenase: CMV14_07580, CMV14_19500, CMV14_23045.
(8) 3-Oxotetradecanoyl-CoA <=> Lauroyl-CoA + Acetyl-CoA. Lauroyl-CoA + Acetyl-CoA <=> CoA + 3-Oxotetradecanoyl-CoA (R03858, EC 2.3.1.16). Catalysed by acetyl-CoA acyltransferase: CMV14_07550, CMV14_18865, CMV14_23050.
(9) Lauroyl-CoA => 2-trans-Dodecenoyl-CoA. Lauroyl-CoA + FAD <=> 2-trans-Dodecenoyl-CoA + FADH2 (R03857, EC 1.3.8.7, 1.3.8.8). Catalysed by acyl-CoA dehydrogenase: CMV14_03880, CMV14_04045, CMV14_04075, CMV14_09680, CMV14_10080, CMV14_10105, CMV14_10200, CMV14_18925, CMV14_19035, CMV14_19945, CMV14_19960, CMV14_20275, CMV14_20770, CMV14_20800; long-chain-acyl-CoA dehydrogenase: CMV14_07520.
(10) 2-trans-Dodecenoyl-CoA <=> (S)-3-Hydroxydodecanoyl-CoA. (S)-3-Hydroxydodecanoyl-CoA <=> 2-trans-Dodecenoyl-CoA + H2O (R04170, EC 4.2.1.17). Catalysed by enoyl-CoA hydratase: CMV14_14270, CMV14_19555.
(11) (S)-3-Hydroxydodecanoyl-CoA <=> 3-Oxododecanoyl-CoA. (S)-3-Hydroxydodecanoyl-CoA + NAD+ <=> 3-Oxododecanoyl-CoA + NADH + H+ (R04741, EC 1.1.1.35). Catalysed by 3-hydroxyacyl-CoA dehydrogenase: CMV14_07580, CMV14_19500, CMV14_23045.
(12) 3-Oxododecanoyl-CoA <=> Decanoyl-CoA + Acetyl-CoA. Decanoyl-CoA + Acetyl-CoA <=> CoA + 3-Oxododecanoyl-CoA (R04742, EC 2.3.1.16). Catalysed by acetyl-CoA acyltransferase: CMV14_07550, CMV14_18865, CMV14_23050.
(13) Decanoyl-CoA => trans-Dec-2-enoyl-CoA. Decanoyl-CoA + FAD <=> trans-Dec-2-enoyl-CoA + FADH2 (R04754, EC 1.3.8.7, 1.3.8.8). Catalysed by acyl-CoA dehydrogenase: CMV14_03880, CMV14_04045, CMV14_04075, CMV14_09680, CMV14_10080, CMV14_10105, CMV14_10200, CMV14_18925, CMV14_19035, CMV14_19945, CMV14_19960, CMV14_20275, CMV14_20770, CMV14_20800; long-chain-acyl-CoA dehydrogenase: CMV14_07520.
(14) trans-Dec-2-enoyl-CoA <=> (S)-Hydroxydecanoyl-CoA. (S)-Hydroxydecanoyl-CoA <=> trans-Dec-2-enoyl-CoA + H2O (R04744, EC 4.2.1.17). Catalysed by enoyl-CoA hydratase: CMV14_14270, CMV14_19555.
(15) (S)-Hydroxydecanoyl-CoA <=> 3-Oxodecanoyl-CoA. (S)-Hydroxydecanoyl-CoA + NAD+ <=> 3-Oxodecanoyl-CoA + NADH + H+ (R04743, EC 1.1.1.35). Catalysed by 3-hydroxyacyl-CoA dehydrogenase: CMV14_07580, CMV14_19500, CMV14_23045.
(16) 3-Oxodecanoyl-CoA <=> Octanoyl-CoA + Acetyl-CoA. Octanoyl-CoA + Acetyl-CoA <=> CoA + 3-Oxodecanoyl-CoA (R03778, EC 2.3.1.16). Catalysed by acetyl-CoA acyltransferase: CMV14_07550, CMV14_18865, CMV14_23050.
(17) Octanoyl-CoA => trans-Oct-2-enoyl-CoA. Octanoyl-CoA + FAD <=> trans-Oct-2-enoyl-CoA + FADH2 (R03777, EC 1.3.8.7, 1.3.8.8). Catalysed by acyl-CoA dehydrogenase: CMV14_03880, CMV14_04045, CMV14_04075, CMV14_09680, CMV14_10080, CMV14_10105, CMV14_10200, CMV14_18925, CMV14_19035, CMV14_19945, CMV14_19960, CMV14_20275, CMV14_20770, CMV14_20800; long-chain-acyl-CoA dehydrogenase: CMV14_07520.
(18) trans-Oct-2-enoyl-CoA <=> (S)-3-Hydroxyoctanoyl-CoA. (S)-3-Hydroxyoctanoyl-CoA <=> trans-Oct-2-enoyl-CoA + H2O (R04746, EC 4.2.1.17). Catalysed by enoyl-CoA hydratase: CMV14_14270, CMV14_19555.
(19) (S)-3-Hydroxyoctanoyl-CoA <=> 3-Oxooctanoyl-CoA. (S)-3-Hydroxyoctanoyl-CoA + NAD+ <=> 3-Oxooctanoyl-CoA + NADH + H+ (R04745, EC 1.1.1.35). Catalysed by 3-hydroxyacyl-CoA dehydrogenase: CMV14_07580, CMV14_19500, CMV14_23045.
(20) 3-Oxooctanoyl-CoA <=> Hexanoyl-CoA + Acetyl-CoA. Hexanoyl-CoA + Acetyl-CoA <=> CoA + 3-Oxooctanoyl-CoA (R04747, EC 2.3.1.16). Catalysed by acetyl-CoA acyltransferase: CMV14_07550, CMV14_18865, CMV14_23050.
(21) Hexanoyl-CoA => trans-Hex-2-enoyl-CoA. Hexanoyl-CoA + FAD <=> trans-Hex-2-enoyl-CoA + FADH2 (R04751, EC 1.3.8.7, 1.3.8.8). Catalysed by acyl-CoA dehydrogenase: CMV14_03880, CMV14_04045, CMV14_04075, CMV14_09680, CMV14_10080, CMV14_10105, CMV14_10200, CMV14_18925, CMV14_19035, CMV14_19945, CMV14_19960, CMV14_20275, CMV14_20770, CMV14_20800; long-chain-acyl-CoA dehydrogenase: CMV14_07520.
(22) trans-Hex-2-enoyl-CoA <=> (S)-Hydroxyhexanoyl-CoA. (S)-Hydroxyhexanoyl-CoA <=> trans-Hex-2-enoyl-CoA + H2O (R04749, EC 4.2.1.17). Catalysed by enoyl-CoA hydratase: CMV14_14270, CMV14_19555.
(23) (S)-Hydroxyhexanoyl-CoA <=> 3-Oxohexanoyl-CoA. (S)-Hydroxyhexanoyl-CoA + NAD+ <=> 3-Oxohexanoyl-CoA + NADH + H+ (R04748, EC 1.1.1.35). Catalysed by 3-hydroxyacyl-CoA dehydrogenase: CMV14_07580, CMV14_19500, CMV14_23045.
(24) 3-Oxohexanoyl-CoA <=> Butanoyl-CoA + Acetyl-CoA. Acetyl-CoA + Butanoyl-CoA <=> CoA + 3-Oxohexanoyl-CoA (R01177, EC 2.3.1.16, 2.3.1.9). Catalysed by acetyl-CoA C-acetyltransferase: CMV14_01120, CMV14_03740, CMV14_03855, CMV14_04645, CMV14_05700, CMV14_05955, CMV14_07235, CMV14_08150, CMV14_10040, CMV14_14170, CMV14_19505, CMV14_20710, CMV14_07550, CMV14_18865; acetyl-CoA acyltransferase: CMV14_07550, CMV14_18865, CMV14_23050.
(25) Butanoyl-CoA => Crotonoyl-CoA. Butanoyl-CoA + FAD <=> FADH2 + Crotonoyl-CoA (R01175, EC 1.3.8.7). Catalysed by acyl-CoA dehydrogenase: CMV14_03880, CMV14_04045, CMV14_04075, CMV14_09680, CMV14_10080, CMV14_10105, CMV14_10200, CMV14_18925, CMV14_19035, CMV14_19945, CMV14_19960, CMV14_20275, CMV14_20770, CMV14_20800.
(26) Crotonoyl-CoA <=> (S)-3-Hydroxybutanoyl-CoA. (S)-3-Hydroxybutanoyl-CoA <=> Crotonoyl-CoA + H2O (R03026, EC 4.2.1.17). Catalysed by enoyl-CoA hydratase: CMV14_14270, CMV14_19555.
(27) (S)-3-Hydroxybutanoyl-CoA <=> Acetoacetyl-CoA. (S)-3-Hydroxybutanoyl-CoA + NAD+ <=> Acetoacetyl-CoA + NADH + H+ (R01975, EC 1.1.1.35). Catalysed by 3-hydroxyacyl-CoA dehydrogenase: CMV14_07580, CMV14_19500, CMV14_23045.
(28) Acetoacetyl-CoA <=> Acetyl-CoA. 2 Acetyl-CoA <=> CoA + Acetoacetyl-CoA (R00238, EC 2.3.1.16, 2.3.1.9). Catalysed by acetyl-CoA C-acetyltransferase: CMV14_01120, CMV14_03740, CMV14_03855, CMV14_04645, CMV14_05700, CMV14_05955, CMV14_07235, CMV14_08150, CMV14_10040, CMV14_14170, CMV14_19505, CMV14_20710, CMV14_07550, CMV14_18865; acetyl-CoA acyltransferase: CMV14_07550, CMV14_18865, CMV14_23050.

[Further reactions]
* Hexadecanoic acid <=> Palmitoyl-CoA. ATP + Hexadecanoic acid + CoA <=> AMP + Palmitoyl-CoA + Diphosphate (R01280, EC 6.2.1.3). Catalysed by long-chain-fatty-acid---CoA ligase: CMV14_02895, CMV14_05015, CMV14_06925, CMV14_07180, CMV14_07300, CMV14_23065.
* Glutaryl-CoA => Crotonoyl-CoA. Glutaryl-CoA + FAD <=> FADH2 + Crotonoyl-CoA + CO2 (R02487, EC 1.3.8.6). Catalysed by glutaryl-CoA dehydrogenase: CMV14_04985.
* Primary alcohol <=> Aldehyde. Primary alcohol + NAD+ <=> Aldehyde + NADH + H+ (R00623, EC 1.1.1.1). Catalysed by S-(hydroxymethyl)glutathione dehydrogenase / alcohol dehydrogenase: CMV14_04655, CMV14_10050, CMV14_22730; alcohol dehydrogenase, propanol-preferring: CMV14_05305, CMV14_08200, CMV14_24345, CMV14_24900.
* Aldehyde <=> Fatty acid. Aldehyde + NAD+ + H2O <=> Fatty acid + NADH + H+ (R00631, EC 1.2.1.3). Catalysed by aldehyde dehydrogenase (NAD+): CMV14_05915, CMV14_08190, CMV14_09730, CMV14_09895, CMV14_09970, CMV14_16900, CMV14_20795.
* Oxidized rubredoxin => Reduced rubredoxin. 2 Reduced rubredoxin + NAD+ + H+ <=> 2 Oxidized rubredoxin + NADH (R02000, EC 1.18.1.3). Catalysed by 3-phenylpropionate/trans-cinnamate dioxygenase ferredoxin reductase component: CMV14_13115, CMV14_20885.

[Modules complete in this genome]
* beta-Oxidation, acyl-CoA synthesis (M00086)
* beta-Oxidation (M00087)
